A KEGG organism pathway
Organism: Vescimonas coprocola (Prokaryotes > Bacteria > Clostridia > Vescimonas)
Genes are placed on KEGG's reference pathway by orthology. The organism may not use every step.

Reactions
Riboflavin => FMN. ATP + Riboflavin <=> ADP + FMN (R00549, EC 2.7.1.26). Catalysed by riboflavin kinase / FMN adenylyltransferase: ribC (MM50RIKEN_00930).
FMN => FAD. ATP + FMN <=> Diphosphate + FAD (R00161, EC 2.7.7.2). Catalysed by riboflavin kinase / FMN adenylyltransferase: ribC.
Dimethylallyl diphosphate => Dimethylallyl phosphate. Dimethylallyl diphosphate + H2O <=> Dimethylallyl phosphate + Orthophosphate (R12896, EC 3.6.1.-). Catalysed by ADP-ribose diphosphatase: MM50RIKEN_02410.

The pathway described above: Riboflavin metabolism - Vescimonas coprocola
KEGG pathway vcop00740
Class: Metabolism > Metabolism of cofactors and vitamins
